A KEGG organism pathway
Organism: Phaeobacter piscinae (Prokaryotes > Bacteria > Alphaproteobacteria > Phaeobacter)
Derived from the reference map by orthology, which does not show that the pathway is active here.

[Reaction sequence 1]
Step 1: D-Fructose 6-phosphate <=> D-Mannose 6-phosphate. D-Mannose 6-phosphate <=> D-Fructose 6-phosphate (R00772, EC 5.3.1.8). Catalysed by mannose-1-phosphate guanylyltransferase / mannose-6-phosphate isomerase: PhaeoP14_01781, PhaeoP14_03864.
Step 2: D-Mannose 6-phosphate <=> D-Mannose 1-phosphate (R01818, EC 5.4.2.8). Catalysed by phosphomannomutase / phosphoglucomutase: algC (PhaeoP14_02220).
Step 3: D-Mannose 1-phosphate => GDP-mannose. GTP + D-Mannose 1-phosphate <=> Diphosphate + GDP-mannose (R00885, EC 2.7.7.13). Catalysed by mannose-1-phosphate guanylyltransferase / mannose-6-phosphate isomerase: PhaeoP14_01781, PhaeoP14_03864.

[Reaction sequence 2]
Step 1: GDP-mannose => GDP-4-dehydro-6-deoxy-D-mannose. GDP-mannose <=> GDP-4-dehydro-6-deoxy-D-mannose + H2O (R00888, EC 4.2.1.47). Catalysed by GDPmannose 4,6-dehydratase: gmd_1 (PhaeoP14_00151), gmd_2 (PhaeoP14_03862).
Step 2: GDP-4-dehydro-6-deoxy-D-mannose => GDP-L-fucose. GDP-L-fucose + NADP+ <=> GDP-4-dehydro-6-deoxy-D-mannose + NADPH + H+ (R05692, EC 1.1.1.271). Catalysed by GDP-L-fucose synthase: fcl (PhaeoP14_03863).

[Further reactions]
  D-Fructose => D-Fructose 6-phosphate. ATP + D-Fructose <=> ADP + D-Fructose 6-phosphate (R00760, EC 2.7.1.4). Catalysed by fructokinase: frk (PhaeoP14_02564).
  D-Fructose 1,6-bisphosphate => D-Fructose 6-phosphate. D-Fructose 1,6-bisphosphate + H2O <=> D-Fructose 6-phosphate + Orthophosphate (R00762, EC 3.1.3.11). Catalysed by fructose-1,6-bisphosphatase II / sedoheptulose-1,7-bisphosphatase: glpX (PhaeoP14_00785).
  D-Fructose 1,6-bisphosphate <=> D-Glyceraldehyde 3-phosphate. D-Fructose 1,6-bisphosphate <=> Glycerone phosphate + D-Glyceraldehyde 3-phosphate (R01068, EC 4.1.2.13). Catalysed by fructose-bisphosphate aldolase, class I: fda (PhaeoP14_02179); fructose-bisphosphate aldolase, class II: PhaeoP14_00642.
  D-Glyceraldehyde 3-phosphate <=> Glycerone phosphate (R01015, EC 5.3.1.1). Catalysed by triosephosphate isomerase (TIM): tpiA (PhaeoP14_01875).
  D-Fructose 1-phosphate <=> Glycerone phosphate + D-Glyceraldehyde (R02568, EC 4.1.2.13). Catalysed by fructose-bisphosphate aldolase, class I: fda; fructose-bisphosphate aldolase, class II: PhaeoP14_00642.
  D-Mannose => D-Mannose 6-phosphate. Protein N(pi)-phospho-L-histidine + D-Mannose <=> Protein histidine + D-Mannose 6-phosphate (R02630, EC 2.7.1.191). Catalysed by mannose PTS system EIIA component: PhaeoP14_02934.
  D-Sorbitol <=> D-Fructose. D-Sorbitol + NAD+ <=> D-Fructose + NADH + H+ (R00875, EC 1.1.1.-). Catalysed by galactitol 2-dehydrogenase / sorbitol dehydrogenase: polS (PhaeoP14_01237).
  alpha-D-Glucose <=> D-Fructose (R00878, EC 5.3.1.5). Catalysed by xylose isomerase: xylA (PhaeoP14_01303).
  L-Fuculose 1-phosphate => (S)-Lactaldehyde + Glycerone phosphate. L-Fuculose 1-phosphate <=> Glycerone phosphate + (S)-Lactaldehyde (R02262, EC 4.1.2.17). Catalysed by L-fuculose-phosphate aldolase: PhaeoP14_01527.
  D-Allose 6-phosphate <=> D-Allulose 6-phosphate (R09030, EC 5.3.1.6). Catalysed by ribose 5-phosphate isomerase B: rpiB (PhaeoP14_00991).
  Mannitol <=> D-Fructose. Mannitol + NAD+ <=> D-Fructose + NADH + H+ (R00868, EC 1.1.1.67). Catalysed by mannitol 2-dehydrogenase: mtlK (PhaeoP14_01236).

The pathway described above: Fructose and mannose metabolism - Phaeobacter piscinae
KEGG pathway ppic00051
Class: Metabolism > Carbohydrate metabolism

[Modules complete in this genome]
  GDP-L-Fuc biosynthesis, GDP-Man => GDP-L-Fuc (M01016)
  GDP-Man biosynthesis, Fru-6P => GDP-Man (M01000)
